Thymidylate biosynthesis in Desulfoluna limicola ASN36

Genome GCF_021654575.1 (Thermodesulfobacteriota); 5 of 7 orthologous groups present.

- NrdD, Anaerobic ribonucleoside-triphosphate reductase (COG1328; EC 1.1.98.6): L6434_RS13545 (WP_236888594.1, 696 aa)
  a ribonucleoside 5'-triphosphate + formate + H(+) = a 2'-deoxyribonucleoside 5'-triphosphate + CO2 + H2O
- Dut, dUTP pyrophosphatase (dUTPase) (COG0756; EC 3.6.1.23): L6434_RS17355 (WP_236889376.1, 152 aa)
  dUTP + H2O = dUMP + diphosphate + H(+)
- ThyA, Thymidylate synthase (COG0207; EC 2.1.1.45): L6434_RS03045 (WP_236891286.1, 284 aa)
  dUMP + (6R)-5,10-methylene-5,6,7,8-tetrahydrofolate = 7,8-dihydrofolate + dTMP
- ThyX, Thymidylate synthase, FAD-dependent (COG1351; EC 2.1.1.148): L6434_RS08155 (WP_236892401.1, 470 aa)
  dUMP + (6R)-5,10-methylene-5,6,7,8-tetrahydrofolate + NADPH + H(+) = dTMP + (6S)-5,6,7,8-tetrahydrofolate + NADP(+)
- Tmk, Thymidylate kinase (COG0125; EC 2.7.4.9): L6434_RS10735 (WP_236892895.1, 214 aa)
  dTMP + ATP = dTDP + ADP
Not found in this genome: Dcd (COG0717), Dut2 (COG4508)
